Organism: Hymenobacter rigui. Proteins placed by automatic annotation (unreviewed entries).

Sub-pathway: FAD from FMN
Step 1 of 1: FAD synthase (EC 2.7.7.2); riboflavin kinase (EC 2.7.1.26). Genes: EI291_14205 (A0A428KMU2)
  FMN + ATP + H(+) = FAD + diphosphate [RHEA:17237]
  riboflavin + ATP = FMN + ADP + H(+) [RHEA:14357]

Pathway: FAD biosynthesis (cofactor biosynthesis) in Hymenobacter rigui.
